# Pentose phosphate pathway - Paracoccus kondratievae
KEGG pathway pkd00030
Organism: Paracoccus kondratievae (Prokaryotes > Bacteria > Alphaproteobacteria > Paracoccus)
Derived from the reference map by orthology, which does not show that the pathway is active here.
Class: Metabolism > Carbohydrate metabolism

The pentose phosphate pathway is a process of glucose turnover that produces NADPH as reducing equivalents and pentoses as essential parts of nucleotides. There are two different phases in the pathway. One is irreversible oxidative phase in which glucose-6P is converted to ribulose-5P by oxidative decarboxylation, and NADPH is generated. The other is reversible non-oxidative phase in which phosphorylated sugars are interconverted to generate xylulose-5P, ribulose-5P, and ribose-5P. Phosphoribosyl pyrophosphate (PRPP) formed from ribose-5P is an activated compound used in the biosynthesis of histidine and purine/pyrimidine nucleotides. This pathway map also shows the Entner-Doudoroff pathway where 6-P-gluconate is dehydrated and then cleaved into pyruvate and glyceraldehyde-3P.

## Pentose phosphate pathway (Pentose phosphate cycle) (module M00004, complete in this genome)
(1) beta-D-Glucose 6-phosphate => D-Glucono-1,5-lactone 6-phosphate. beta-D-Glucose 6-phosphate + NADP+ <=> D-Glucono-1,5-lactone 6-phosphate + NADPH + H+ (R02736, EC 1.1.1.363, 1.1.1.49). Catalysed by glucose-6-phosphate 1-dehydrogenase: zwf (F8A10_07520). Alternatively: beta-D-Glucose 6-phosphate + NAD+ <=> D-Glucono-1,5-lactone 6-phosphate + NADH + H+ (R10907, EC 1.1.1.363). Catalysed by glucose-6-phosphate 1-dehydrogenase: zwf.
(2) D-Glucono-1,5-lactone 6-phosphate => 6-Phospho-D-gluconate. D-Glucono-1,5-lactone 6-phosphate + H2O <=> 6-Phospho-D-gluconate (R02035, EC 3.1.1.31). Catalysed by 6-phosphogluconolactonase: pgl (F8A10_07515).
(3) 6-Phospho-D-gluconate => D-Ribulose 5-phosphate. 6-Phospho-D-gluconate + NADP+ <=> D-Ribulose 5-phosphate + CO2 + NADPH + H+ (R01528, EC 1.1.1.44). Catalysed by 6-phosphogluconate dehydrogenase: gndA (F8A10_00875). Alternatively: 6-Phospho-D-gluconate + NAD+ <=> D-Ribulose 5-phosphate + CO2 + NADH + H+ (R10221, EC 1.1.1.343). Catalysed by 6-phosphogluconate dehydrogenase: gndA.
(4) D-Ribulose 5-phosphate <=> D-Xylulose 5-phosphate (R01529, EC 5.1.3.1). Catalysed by ribulose-phosphate 3-epimerase: F8A10_09740.
(5) From the product of step 3: D-Ribulose 5-phosphate <=> D-Ribose 5-phosphate. D-Ribose 5-phosphate <=> D-Ribulose 5-phosphate (R01056, EC 5.3.1.6). Catalysed by ribose 5-phosphate isomerase A: rpiA (F8A10_11665), rpiA (F8A10_20725).
(6) D-Ribose 5-phosphate + D-Xylulose 5-phosphate <=> Sedoheptulose 7-phosphate + D-Glyceraldehyde 3-phosphate. Sedoheptulose 7-phosphate + D-Glyceraldehyde 3-phosphate <=> D-Ribose 5-phosphate + D-Xylulose 5-phosphate (R01641, EC 2.2.1.1). Catalysed by transketolase: F8A10_04090, F8A10_04095, tkt (F8A10_05640), tkt (F8A10_19015).
(7) Sedoheptulose 7-phosphate + D-Glyceraldehyde 3-phosphate <=> D-Erythrose 4-phosphate + D-Fructose 6-phosphate (R08575, EC 2.2.1.2). Catalysed by transaldolase: fsa (F8A10_01540).
(8) D-Erythrose 4-phosphate + D-Xylulose 5-phosphate <=> D-Fructose 6-phosphate + D-Glyceraldehyde 3-phosphate. D-Fructose 6-phosphate + D-Glyceraldehyde 3-phosphate <=> D-Erythrose 4-phosphate + D-Xylulose 5-phosphate (R01067, EC 2.2.1.1). Catalysed by transketolase: F8A10_04090, F8A10_04095, tkt.
(9) D-Fructose 6-phosphate <=> alpha-D-Glucose 6-phosphate. alpha-D-Glucose 6-phosphate <=> D-Fructose 6-phosphate (R13199, EC 5.3.1.9). Catalysed by glucose-6-phosphate isomerase: F8A10_07510; glucose-6-phosphate isomerase, archaeal: F8A10_13940.
(10) alpha-D-Glucose 6-phosphate <=> beta-D-Glucose 6-phosphate (R02739, EC 5.3.1.9). Catalysed by glucose-6-phosphate isomerase: F8A10_07510; glucose-6-phosphate isomerase, archaeal: F8A10_13940.

## Entner-Doudoroff pathway, glucose-6P => glyceraldehyde-3P + pyruvate (module M00008, complete in this genome)
(1) beta-D-Glucose 6-phosphate => D-Glucono-1,5-lactone 6-phosphate. Reaction R02736 (zwf), as in step 1 of module M00004.
(2) D-Glucono-1,5-lactone 6-phosphate => 6-Phospho-D-gluconate. Reaction R02035 (pgl), as in step 2 of module M00004.
(3) 6-Phospho-D-gluconate => 2-Dehydro-3-deoxy-6-phospho-D-gluconate. 6-Phospho-D-gluconate <=> 2-Dehydro-3-deoxy-6-phospho-D-gluconate + H2O (R02036, EC 4.2.1.12). Catalysed by phosphogluconate dehydratase: F8A10_07535.
(4) 2-Dehydro-3-deoxy-6-phospho-D-gluconate <=> D-Glyceraldehyde 3-phosphate + Pyruvate (R05605, EC 4.1.2.14). Catalysed by 2-dehydro-3-deoxyphosphogluconate aldolase / (4S)-4-hydroxy-2-oxoglutarate aldolase: eda (F8A10_05505).

## Formaldehyde assimilation, ribulose monophosphate pathway (module M00345, partly present)
(1) D-Ribulose 5-phosphate + Formaldehyde <=> D-arabino-Hex-3-ulose 6-phosphate. Reaction R05338. No gene is listed for this step.
(2) D-arabino-Hex-3-ulose 6-phosphate <=> D-Fructose 6-phosphate. Reaction R05339. No gene is listed for this step.
(3) D-Fructose 6-phosphate => D-Fructose 1,6-bisphosphate. ATP + D-Fructose 6-phosphate <=> ADP + D-Fructose 1,6-bisphosphate (R00756, EC 2.7.1.11). Catalysed by 6-phosphofructokinase 2: F8A10_04920.
(4) D-Fructose 1,6-bisphosphate <=> D-Glyceraldehyde 3-phosphate. D-Fructose 1,6-bisphosphate <=> Glycerone phosphate + D-Glyceraldehyde 3-phosphate (R01068, EC 4.1.2.13). Catalysed by fructose-bisphosphate aldolase, class II: F8A10_19010; fructose-bisphosphate aldolase, class I: F8A10_07340.

## Further reactions
* D-Ribose 5-phosphate <=> 5-Phospho-alpha-D-ribose 1-diphosphate. ATP + D-Ribose 5-phosphate <=> AMP + 5-Phospho-alpha-D-ribose 1-diphosphate (R01049, EC 2.7.6.1). Catalysed by ribose-phosphate pyrophosphokinase: prs (F8A10_12845).
* 2-Dehydro-3-deoxy-D-gluconate => 2-Dehydro-3-deoxy-6-phospho-D-gluconate. ATP + 2-Dehydro-3-deoxy-D-gluconate <=> ADP + 2-Dehydro-3-deoxy-6-phospho-D-gluconate (R01541, EC 2.7.1.45). Catalysed by 2-dehydro-3-deoxygluconokinase: F8A10_05985, F8A10_20290.
* D-Fructose 1,6-bisphosphate => D-Fructose 6-phosphate. D-Fructose 1,6-bisphosphate + H2O <=> D-Fructose 6-phosphate + Orthophosphate (R00762, EC 3.1.3.11). Catalysed by fructose-1,6-bisphosphatase I: F8A10_19025; fructose-1,6-bisphosphatase II / sedoheptulose-1,7-bisphosphatase: glpX (F8A10_06870).
* alpha-D-Glucose 6-phosphate <=> beta-D-Fructose 6-phosphate (R02740, EC 5.3.1.9). Catalysed by glucose-6-phosphate isomerase: F8A10_07510; glucose-6-phosphate isomerase, archaeal: F8A10_13940.
* D-Gluconic acid => 6-Phospho-D-gluconate. ATP + D-Gluconic acid <=> ADP + 6-Phospho-D-gluconate (R01737, EC 2.7.1.12). Catalysed by gluconokinase: F8A10_16390.
* D-Glycerate => 2-Phospho-D-glycerate. D-Glycerate + ATP <=> 2-Phospho-D-glycerate + ADP (R08572, EC 2.7.1.165). Catalysed by glycerate 2-kinase: F8A10_02825, F8A10_19380.
* D-Ribose <=> D-Ribose 5-phosphate. ATP + D-Ribose <=> ADP + D-Ribose 5-phosphate (R01051, EC 2.7.1.15). Catalysed by ribokinase: F8A10_10320.
* alpha-D-Ribose 1-phosphate <=> D-Ribose 5-phosphate (R01057, EC 5.4.2.2, 5.4.2.7). Catalysed by phosphoglucomutase: F8A10_13210; phosphopentomutase: F8A10_02685.
* 2-Deoxy-D-ribose 1-phosphate <=> 2-Deoxy-D-ribose 5-phosphate (R02749, EC 5.4.2.7). Catalysed by phosphopentomutase: F8A10_02685.
* 2-Deoxy-D-ribose 5-phosphate <=> D-Glyceraldehyde 3-phosphate. 2-Deoxy-D-ribose 5-phosphate <=> D-Glyceraldehyde 3-phosphate + Acetaldehyde (R01066, EC 4.1.2.4). Catalysed by deoxyribose-phosphate aldolase: deoC (F8A10_07925).
* Deoxyribose <=> 2-Deoxy-D-ribose 5-phosphate. 2-Deoxy-D-ribose 5-phosphate + ADP <=> Deoxyribose + ATP (R02750, EC 2.7.1.15). Catalysed by ribokinase: F8A10_10320.
* D-Ribose 1,5-bisphosphate => 5-Phospho-alpha-D-ribose 1-diphosphate. D-Ribose 1,5-bisphosphate + ATP <=> 5-Phospho-alpha-D-ribose 1-diphosphate + ADP (R06836, EC 2.7.4.23). Catalysed by ribose 1,5-bisphosphokinase: phnN (F8A10_19930).

## Modules complete in this genome
* Glucuronate degradation, glucuronate => pyruvate + glyceraldehyde-3P (M00061)
* Pentose phosphate pathway (Pentose phosphate cycle) (M00004)
* PRPP biosynthesis, ribose-5P => PRPP (M00005)
* Pentose phosphate pathway, oxidative phase, glucose-6P => ribulose-5P (M00006)
* Pentose phosphate pathway, non-oxidative phase, fructose-6P => ribose-5P (M00007)
* Entner-Doudoroff pathway, glucose-6P => glyceraldehyde-3P + pyruvate (M00008)
